# Vitamin B6 metabolism - Salimicrobium sp. PL1-032A
KEGG pathway sapl00750
Organism: Salimicrobium sp. PL1-032A (Prokaryotes > Bacteria > Bacilli > Salimicrobium)
Genes are placed on KEGG's reference pathway by orthology. The organism may not use every step.
Only part of this genome's gene assignments is listed here.
Class: Metabolism > Metabolism of cofactors and vitamins

## Reactions
* 2-Oxo-3-hydroxy-4-phosphobutanoate <=> O-Phospho-4-hydroxy-L-threonine. O-Phospho-4-hydroxy-L-threonine + 2-Oxoglutarate <=> 2-Oxo-3-hydroxy-4-phosphobutanoate + L-Glutamate (R05085, EC 2.6.1.52). Catalysed by phosphoserine aminotransferase: serC (U0355_01965).
* D-Ribose 5-phosphate + D-Glyceraldehyde 3-phosphate + L-Glutamine => Pyridoxal phosphate. D-Ribose 5-phosphate + D-Glyceraldehyde 3-phosphate + L-Glutamine <=> Pyridoxal phosphate + L-Glutamate + 3 H2O + Orthophosphate (R10089, EC 4.3.3.6). Catalysed by pyridoxal 5'-phosphate synthase pdxS subunit: pdxS (U0355_00840).
* Pyridoxal => Pyridoxal phosphate. ATP + Pyridoxal <=> ADP + Pyridoxal phosphate (R00174, EC 2.7.1.35). Catalysed by pyridoxine kinase: thiD (U0355_02445).
* Pyridoxine => Pyridoxine phosphate. ATP + Pyridoxine <=> ADP + Pyridoxine phosphate (R01909, EC 2.7.1.35). Catalysed by pyridoxine kinase: thiD.
* Pyridoxamine => Pyridoxamine phosphate. ATP + Pyridoxamine <=> ADP + Pyridoxamine phosphate (R02493, EC 2.7.1.35). Catalysed by pyridoxine kinase: thiD.
